One subsystem of EMBL GEMs Amycolatopsis jejuensis NRRL B 24427, a genome-scale metabolic model of Amycolatopsis jejuensis NRRL B 24427: 3 reactions and 5 genes.
The model file names no subsystems; reactions are grouped by the subsystem or pathway that their identifiers have in BiGG, VMH, KEGG or MetaCyc, so a group may be only a fragment of its pathway.

1. Allantoin transport in via proton symport
   Allantoin [extracellular space] + H+ [extracellular space] <=> Allantoin [cytosol] + H+ [cytosol]
   Genes: WP_033290519.1 or WP_084145528.1

2. Gnnuc, EC 3.2.2.8
   Guanosine + H2O => Guanine + D-Ribose  (cytosol)
   Genes: WP_033291956.1

3. Nucleoside diphosphate kinase  ATPIDP, EC 2.7.4.6
   ATP + IDP => ADP + ITP  (cytosol)
   Genes: WP_033290578.1 or WP_033292911.1

Genes: WP_033290519.1, WP_084145528.1, WP_033291956.1, WP_033290578.1, WP_033292911.1

Subsystem: Purine metabolism